EMBL GEMs Agrobacterium albertimagni AOL15: Valine, leucine and isoleucine degradation
Organism: Agrobacterium albertimagni AOL15
6 reactions and 6 genes.
The model file names no subsystems; reactions are grouped by the subsystem or pathway that their identifiers have in BiGG, VMH, KEGG or MetaCyc, so a group may be only a fragment of its pathway.

1. 2 Methylprop 2 enoyl CoA  2 Methylbut 2 enoyl CoA, EC 4.2.1.17
   H2O + Trans-2-Methylbut-2-enoyl-CoA <-> (S)-3-Hydroxy-2-methylbutyryl-CoA  (cytosol)
   Genes: WP_052018256.1

2. 3 hydroxyacyl CoA dehydrogenase  2 Methylacetoacetyl CoA, EC 1.1.1.35
   NAD+ + (S)-3-Hydroxy-2-methylbutyryl-CoA <-> H+ + NADH + 2-Methyl-3-acetoacetyl-CoA  (cytosol)

3. 2-Methylacetyl-CoA thiolase, EC 2.3.1.9
   CoA + 2-Methyl-3-acetoacetyl-CoA -> Acetyl-CoA + Propanoyl-CoA  (cytosol)
   Genes: WP_006724405.1

4. 2-oxoisovalerate dehydrogenase (acylating; 4-methyl-2-oxopentaoate), EC 1.2.1.25
   4-Methyl-2-oxopentanoate + CoA + NAD+ -> CO2 + NADH + Isovaleryl-CoA  (cytosol)
   Genes: WP_006724924.1 and WP_006724925.1 and WP_006724926.1 and WP_006724927.1

5. 2-oxoisovalerate dehydrogenase (acylating; 3-methyl-2-oxobutanoate), EC 1.2.1.25
   3-Methyl-2-oxobutanoate + CoA + NAD+ -> CO2 + NADH + Isobutyryl-CoA  (cytosol)
   Genes: WP_006724924.1 and WP_006724925.1 and WP_006724926.1 and WP_006724927.1

6. 2-oxoisovalerate dehydrogenase (acylating; 3-methyl-2-oxopentanoate), EC 1.2.1.25
   (S)-3-Methyl-2-oxopentanoate + CoA + NAD+ -> CO2 + NADH + 2-Methylbutanoyl-CoA  (cytosol)
   Genes: WP_006724924.1 and WP_006724925.1 and WP_006724926.1 and WP_006724927.1